Protein ubiquitination in Geospiza fortis

Class: Protein modification. Proteins placed by automatic annotation (unreviewed entries).

Member: small monomeric GTPase (EC 3.6.5.2). Genes: RAB40C (A0A6I9HMG6)
  GTP + H2O = GDP + phosphate + H(+) [RHEA:19669]
Member: non-specific serine/threonine protein kinase (EC 2.7.11.1). Genes: DCAF1 (A0A6I9HK59)
  L-threonyl-[protein] + ATP = O-phospho-L-threonyl-[protein] + ADP + H(+) [RHEA:46608]
  L-seryl-[protein] + ATP = O-phospho-L-seryl-[protein] + ADP + H(+) [RHEA:17989]
Other members. Genes: ANAPC4 (A0A6I9HB45), ASB5 (A0A6I9HB72), SH3RF1 (A0A6I9HB77), MARCHF4 (A0A6I9HBI5), DTX3L (A0A6I9HBS2), HECW2 (A0A6I9HCC0), PRKN (A0A6I9HCC3), HECTD1 (A0A6I9HCC4), SOCS5 (A0A6I9HCK5), UBA6 (A0A6I9HD28), SOCS4 (A0A6I9HDC0), RNF146 (A0A6I9HDG9), ASB4 (A0A6I9HDY0), SKP1 (A0A6I9HEY4), KLHL3 (A0A6I9HF54), NEDD4 (A0A6I9HFD9), TIPARP (A0A6I9HFK0), TULP4 (A0A6I9HFY4), SOCS1 (A0A6I9HGA1), CUL4B (A0A6I9HGR5), RNF182 (A0A6I9HH08), ZNRF3 (A0A6I9HH60), RNF185 (A0A6I9HHU8), FBXO32 (A0A6I9HHY2), SIAH3 (A0A6I9HI08), MYLIP (A0A6I9HIB9), CISH (A0A6I9HIC3), ASB6 (A0A6I9HIP4), LOC102042071 (A0A6I9HIV4), CUL1 (A0A6I9HKG6), HERC2 (A0A6I9HKJ7), WWP1 (A0A6I9HKU0), CUL2 (A0A6I9HKV4), SOCS6 (A0A6I9HL88), DCAF13 (A0A6I9HLI3), FBXO43 (A0A6I9HLQ0), ASB7 (A0A6I9HMR4), WSB1 (A0A6I9HMX0), CUL3 (A0A6I9HN97), KLHL15 (A0A6I9HNE3), KLHL36 (A0A6I9HNF2), DDB1 (A0A6I9HNH2), ASB11 (A0A6I9HNJ3), RNF168 (A0A6I9HNL9), SIAH1 (A0A6I9HNS9), HECW1 (A0A6I9HPL7), CRBN (A0A6I9HPR6), KLHL25 (A0A6I9HQ13), KLHL17 (A0A6I9HQ55), ASB9 (A0A6I9HQ67), MKRN1 (A0A6I9HQH4), KLHL22 (A0A6I9HQN5), SPSB4 (A0A6I9HQW5), CBL (A0A6I9HR25), ASB13 (A0A6I9HR84), KLHL21 (A0A6I9HRP2), UBE4A (A0A6I9HRY6), SPSB1 (A0A6I9HS42), SOCS3 (A0A6I9HSR1), ITCH (A0A6I9HSZ4), ASB12 (A0A6I9HT82), FBXO25 (A0A6I9HTZ1), NEDD4L (A0A6I9HU14), ANAPC16 (A0A6I9HU33), LOC102043676 (A0A6I9HVL7), SYVN1 (A0A6I9HVN8), ASB18 (A0A6I9HVT6), KLHL20 (A0A6I9HW02), ASB14 (A0A6I9Z677), UBE3A (A0A6I9Z6G5), UBAC1 (A0A6I9Z704), SOCS2 (A0A6I9Z728), SMURF1 (A0A6I9Z992), LTN1 (A0A6I9Z9C8), ANAPC5 (A0A6I9Z9Q8), RNF166 (A0A6I9ZA17), TRIP12 (A0A6I9ZB72), FBXO31 (A0A6I9ZBA2), WSB2 (A0A6I9ZBE5), RAD18 (A0A6I9ZC34), UBR1 (A0A6I9ZDR6), ASB2 (A0A6I9ZEG6), RNF138 (A0A6I9ZEQ4), SH3RF3 (A0A8N5EIF3), SIAH2 (A0A8N5EIP5), CUL4A (A0A8N5EJX1), FBXO5 (A0A8N5EJZ2), ASB3 (A0A8N5EMD8), TRAF6 (A0A8N5EPM4), RNF114 (A0A8N5EPV7), SPSB3 (A0A8N5EQL6), WWP2 (A0A8N5EQZ3), RNF8 (A0A8N5ER33), RNF2 (A0A8N5ES89), FBXO45 (A0A8N5ESL4), RNF43 (A0A8N5ESR6), UBA7 (A0A8N5ETA0), MARCHF11 (A0A8N5ETD1), ANAPC2 (A0A8N5ETV6), RNF152 (A0A8N5EU02), PRPF19 (A0A8N5EUA3), CBLL1 (A0A8N5EUU2), MIB2 (A0A8N5EWG4), UBR2 (A0A8N5EWH7), LOC102040637 (A0A8N5EXX5), TTC3 (A0A8N5EYB4), SOCS7 (A0A8N5EZH0), LOC102034921 (A0A8N5EZH1), ASB1 (A0A8N5EZK7), DTX1 (A0A8N5EZU4), UBE4B (A0A8N5F007), LOC102039733 (A0A8N5F0A0), ASB8 (A0A8N5F0R7), UBA1 (A0A8N5F0W7), RNF41 (A0A8N5F0X1), CUL5 (A0A8N5F330), LOC102043608 (A0A8N5F4S9), LOC115949403 (A0A8N5F5E8), LOC115949359 (A0A8N5F6M7), KCTD21 (A0A8N5F6W9), DTX2 (A0A8N5HU97), SMURF2 (A0A8N5HUK7), MYCBP2 (A0A8N5HXD1), CHFR (A0A8N5HY80), UBR3 (A0A8N5HZ18), CBLB (A0A8N5I1E9), DTX4 (A0A8N5I1U5), LOC102039908 (A0A8N5I591), MIB1 (A0A8N5I626)
